EMBL GEMs Myxococcus stipitatus DSM 14675: Lipids
Organism: Myxococcus stipitatus DSM 14675
6 reactions and 4 genes.
The model file names no subsystems; reactions are grouped by the subsystem or pathway that their identifiers have in BiGG, VMH, KEGG or MetaCyc, so a group may be only a fragment of its pathway.

- Acetyl-CoA + Decanoyl CoA ⇌ 3-Oxododecanoyl-CoA + CoA in the cytosol. Acetyl CoA C acyltransferase  decanoyl CoA (EC 2.3.1.16), encoded by WP_015351167.1.
- Acetyl-CoA + Dodecanoyl CoA n C120CoA ⇌ 3-Oxotetradecanoyl-CoA + CoA in the cytosol. Acetyl CoA C acyltransferase  dodecanoyl CoA, encoded by WP_015351167.1.
- O2 + 2 2-Methylbutanoyl-CoA → 2 H2O + 2 Trans-2-Methylbut-2-enoyl-CoA in the cytosol. Acyl CoA dehydrogenase  2 methylbutnoyl CoA (EC 1.3.99.2), encoded by WP_015349678.1 or WP_015351733.1.
- NAD+ + Decanoyl CoA ⇌ Trans-Dec-2-enoyl-CoA + H+ + NADH in the cytosol. Acyl CoA dehydrogenase  decanoyl CoA (EC 1.1.1, 1.3.99.3), encoded by WP_015349678.1.
- NAD+ + Dodecanoyl CoA n C120CoA ⇌ H+ + NADH + Trans Dodec 2 enoyl CoA in the cytosol. Acyl CoA dehydrogenase  dodecanoyl CoA, encoded by WP_015349678.1.
- NAD+ + 3-Hydroxy-2-methylpropanoate → H+ + NADH + S Methylmalonate semialdehyde in the cytosol. 3 hydroxyacyl CoA dehydrogenase, encoded by WP_015351168.1.

Genes: WP_015351167.1, WP_015349678.1, WP_015351733.1, WP_015351168.1